L-isoleucine biosynthesis in Blautia liquoris

Class: Amino-acid biosynthesis. Proteins placed by automatic annotation (unreviewed entries).

Sub-pathway: 2-oxobutanoate from L-threonine
Step 1 of 1: threonine ammonia-lyase (EC 4.3.1.19). Genes: ilvA (INP51_06190, A0A7M2RMG6)
  L-threonine = 2-oxobutanoate + NH4(+) [RHEA:22108]

Sub-pathway: L-isoleucine from 2-oxobutanoate
Step 1 of 4: acetolactate synthase (EC 2.2.1.6). Genes: ilvN (INP51_06180, A0A7M2RK85), ilvB (INP51_06175, A0A7M2RN09)
  2 pyruvate + H(+) = (2S)-2-acetolactate + CO2 [RHEA:25249]
Step 2 of 4: ketol-acid reductoisomerase (NADP(+)) (EC 1.1.1.86); ketol-acid reductoisomerase [NAD(P)(+)] (EC 1.1.1.383). Genes: ilvC (INP51_06185, A0A7M2RJU9)
  (2R)-2,3-dihydroxy-3-methylbutanoate + NADP(+) = (2S)-2-acetolactate + NADPH + H(+) [RHEA:22068]
  (2R,3R)-2,3-dihydroxy-3-methylpentanoate + NADP(+) = (S)-2-ethyl-2-hydroxy-3-oxobutanoate + NADPH + H(+) [RHEA:13493]
Step 3 of 4: dihydroxy-acid dehydratase (EC 4.2.1.9). Genes: ilvD (INP51_06170, A0A7M2RLW4)
  (2R,3R)-2,3-dihydroxy-3-methylpentanoate = (S)-3-methyl-2-oxopentanoate + H2O [RHEA:27694]
  (2R)-2,3-dihydroxy-3-methylbutanoate = 3-methyl-2-oxobutanoate + H2O [RHEA:24809]
Step 4 of 4: branched-chain-amino-acid transaminase (EC 2.6.1.42). Genes: INP51_09335 (A0A7M2RE42)
  L-leucine + 2-oxoglutarate = 4-methyl-2-oxopentanoate + L-glutamate [RHEA:18321]
  L-isoleucine + 2-oxoglutarate = (S)-3-methyl-2-oxopentanoate + L-glutamate [RHEA:24801]
  L-valine + 2-oxoglutarate = 3-methyl-2-oxobutanoate + L-glutamate [RHEA:24813]
